CTP biosynthesis via de novo pathway in Saccharopolyspora spinosa

Class: Pyrimidine metabolism. Proteins placed by automatic annotation (unreviewed entries).

Sub-pathway: UDP from UMP (UMPK route)
Step 1 of 1: UMP kinase (EC 2.7.4.22). Genes: pyrH (A8926_7751, A0A2N3Y9I6)
  UMP + ATP = UDP + ADP [RHEA:24400]

Sub-pathway: CTP from UDP
Step 2 of 2: CTP synthase (glutamine hydrolyzing) (EC 6.3.4.2). Genes: pyrG (A8926_3429, A0A2N3XYJ9)
  UTP + L-glutamine + ATP + H2O = CTP + L-glutamate + ADP + phosphate + 2 H(+) [RHEA:26426]
  L-glutamine + H2O = L-glutamate + NH4(+) [RHEA:15889]
  UTP + NH4(+) + ATP = CTP + ADP + phosphate + 2 H(+) [RHEA:16597]
